Organism: Citrus sinensis

Inferred computationally, by protein orthology, from the curated rice pathway; names of forms and residue numbers follow that pathway's proteins.

Steps (the source gives no order):

(1) Vesicular trafficking of PT2
Equation: Homologues of PT8 [endoplasmic reticulum lumen] → Homologues of PT8 [plasma membrane]
Where:
  Homologues of PT8 = any of orange1.1g010212m, orange1.1g010194m, orange1.1g009442m, orange1.1g046667m, orange1.1g010190m, orange1.1g045073m, orange1.1g010076m, orange1.1g010112m, orange1.1g042372m

(2) Vesicular trafficking of PT8
Equation: Homologues of PT8 [endoplasmic reticulum lumen] → Homologues of PT8 [plasma membrane]

Genes (9): orange1.1g009442m, orange1.1g010076m, orange1.1g010112m, orange1.1g010190m, orange1.1g010194m, orange1.1g010212m, orange1.1g042372m, orange1.1g045073m, orange1.1g046667m

These steps make up the pathway: Response to phosphate deficiency
Plant Reactome R-CSI-9031225; GO: phosphate ion homeostasis (GO:0055062)

Parent pathway: Responses to stimuli: abiotic stimuli and stresses